Polyamine metabolism > polyamine degradation > FAD-dependent polyamine oxidase activities > polyamine oxidase (PAO5)
Punica granatum, MapMan bin assignment (PLAZA 5.0)

Identifier: 8.5.2.3
Parent bin: Polyamine metabolism > polyamine degradation > FAD-dependent polyamine oxidase activities

Genes assigned to this bin (1):
- PGR142G4166
